Organism: Spiroplasma tabanidicola. Proteins placed by automatic annotation (unreviewed entries).

Other members. Genes: lsp (STABA_v1c07810, A0A6I6C5K8)

Pathway: lipoprotein biosynthesis (signal peptide cleavage) (protein modification) in Spiroplasma tabanidicola.
